Response to Aluminum stress

Organism: Oryza australiensis
Source: Plant Reactome R-OAU-9639136; GO: response to aluminum ion (GO:0010044)

Inferred computationally, by protein orthology, from the curated rice pathway; names of forms and residue numbers follow that pathway's proteins.

Parent pathway: Response to heavy metals

Steps (the source gives no order; links and order are inferred where one step's product is used by another):

Reaction 1: Influx of Al3+
Inputs: Al3+ [extracellular region]
Outputs: Al3+ [cytosol]
Catalysed by: Homologues of NRAMP1 [plasma membrane], aluminum ion transmembrane transporter activity
Where:
  Al3+ = aluminium(3+)
  Homologues of NRAMP1 = any of AuLcomp34699_c0_seq1, AuLcomp38995_c0_seq1, AuLcomp34699_c0_seq2, AuLcomp691786_c0_seq1, AuLcomp699775_c0_seq1, AuLcomp39010_c0_seq1
Leads to: step 2

Reaction 2: Sequesteration of Al
Inputs: Al3+ [cytosol]
Outputs: Al3+ [plant-type vacuole lumen]
Catalysed by: Homologues of ALS1 [plant-type vacuole membrane], ABC-type transporter activity
Where:
  Homologues of ALS1 = any of AuLcomp11814_c0_seq1, AuLcomp11813_c0_seq1, AuLcomp11813_c0_seq3

Reaction 3: Efflux of UDP-Glucose
Inputs: UDP-Glc [cytosol]
Outputs: UDP-Glc [extracellular region]
Catalysed by: STAR1:STAR2 [plasma membrane], UDP-glucose transmembrane transporter activity
Where:
  UDP-Glc = UDP-alpha-D-glucose(2-)
  STAR1:STAR2 = complex of Homologues of STAR1, Ghost homologue of STAR2
  Homologues of STAR1 = any of AuLcomp99090_c0_seq1, AuLcomp11813_c0_seq2, AuLcomp9235_c0_seq1, AuLcomp9297_c0_seq1, AuLcomp11814_c0_seq2, AuLcomp146041_c0_seq1, AuLcomp47215_c0_seq1, AuLcomp878457_c0_seq1, AuLcomp40256_c0_seq1, AuLcomp247902_c0_seq1, AuLcomp737050_c0_seq1, AuLcomp99090_c0_seq2, AuLcomp355740_c0_seq1, AuLcomp117677_c0_seq1, AuLcomp9233_c0_seq1, AuLcomp247727_c0_seq1, AuLcomp9296_c0_seq1, AuLcomp21515_c0_seq2, AuLcomp873266_c0_seq1, AuLcomp238823_c0_seq1, AuLcomp74421_c0_seq1, AuLcomp21507_c0_seq2, AuLcomp239075_c0_seq1, AuLcomp98977_c0_seq1, AuLcomp98977_c0_seq2, AuLcomp40266_c0_seq1, AuLcomp117543_c0_seq1

Reaction 4: Influx of Mg++
Inputs: Mg2+ [extracellular region]
Outputs: Mg2+ [cytosol]
Catalysed by: AuLcomp10680_c0_seq1 [plasma membrane], magnesium ion transmembrane transporter activity

Reaction 5: Efflux of citrate
Inputs: CIT [cytosol]
Outputs: CIT [extracellular region]
Catalysed by: Homologues of FRDL2 [plasma membrane], citrate transmembrane transporter activity
Where:
  CIT = citrate(3-)
  Homologues of FRDL2 = any of AuLcomp28471_c0_seq1, AuLcomp28486_c0_seq4, AuLcomp28471_c0_seq3, AuLcomp28486_c0_seq1, AuLcomp28486_c0_seq2, AuLcomp28486_c0_seq3, AuLcomp28471_c0_seq4, AuLcomp28471_c0_seq6, AuLcomp28471_c0_seq5, AuLcomp28471_c0_seq2

Members (47): AuLcomp10680_c0_seq1, AuLcomp117543_c0_seq1, AuLcomp117677_c0_seq1, AuLcomp11813_c0_seq1, AuLcomp11813_c0_seq2, AuLcomp11813_c0_seq3, AuLcomp11814_c0_seq1, AuLcomp11814_c0_seq2, AuLcomp146041_c0_seq1, AuLcomp21507_c0_seq2, AuLcomp21515_c0_seq2, AuLcomp238823_c0_seq1, AuLcomp239075_c0_seq1, AuLcomp247727_c0_seq1, AuLcomp247902_c0_seq1, AuLcomp28471_c0_seq1, AuLcomp28471_c0_seq2, AuLcomp28471_c0_seq3, AuLcomp28471_c0_seq4, AuLcomp28471_c0_seq5, AuLcomp28471_c0_seq6, AuLcomp28486_c0_seq1, AuLcomp28486_c0_seq2, AuLcomp28486_c0_seq3, AuLcomp28486_c0_seq4, AuLcomp34699_c0_seq1, AuLcomp34699_c0_seq2, AuLcomp355740_c0_seq1, AuLcomp38995_c0_seq1, AuLcomp39010_c0_seq1, AuLcomp40256_c0_seq1, AuLcomp40266_c0_seq1, AuLcomp47215_c0_seq1, AuLcomp691786_c0_seq1, AuLcomp699775_c0_seq1, AuLcomp737050_c0_seq1, AuLcomp74421_c0_seq1, AuLcomp873266_c0_seq1, AuLcomp878457_c0_seq1, AuLcomp9233_c0_seq1, AuLcomp9235_c0_seq1, AuLcomp9296_c0_seq1, AuLcomp9297_c0_seq1, AuLcomp98977_c0_seq1, AuLcomp98977_c0_seq2, AuLcomp99090_c0_seq1, AuLcomp99090_c0_seq2